L-serine biosynthesis in Ramlibacter tataouinensis

Class: Amino-acid biosynthesis. Proteins placed by automatic annotation (unreviewed entries).

Sub-pathway: L-serine from 3-phospho-D-glycerate
Step 1 of 3: phosphoglycerate dehydrogenase (EC 1.1.1.95); 2-oxoglutarate reductase (EC 1.1.1.399). Genes: UC35_03110 (A0A127JPU3)
  (2R)-3-phosphoglycerate + NAD(+) = 3-phosphooxypyruvate + NADH + H(+) [RHEA:12641]
  (R)-2-hydroxyglutarate + NAD(+) = 2-oxoglutarate + NADH + H(+) [RHEA:49612]
Step 2 of 3: phosphoserine transaminase (EC 2.6.1.52). Genes: serC (UC35_03115, A0A127JQ34)
  O-phospho-L-serine + 2-oxoglutarate = 3-phosphooxypyruvate + L-glutamate [RHEA:14329]
  4-(phosphooxy)-L-threonine + 2-oxoglutarate = (R)-3-hydroxy-2-oxo-4-phosphooxybutanoate + L-glutamate [RHEA:16573]
Step 3 of 3: phosphoserine phosphatase (EC 3.1.3.3). Genes: UC35_00915 (A0A127JNV4)
  O-phospho-D-serine + H2O = D-serine + phosphate [RHEA:24873]
  O-phospho-L-serine + H2O = L-serine + phosphate [RHEA:21208]
